Aeromonas veronii JC529

Carbohydrate-active enzymes of this genome, by CAZy family (locus or protein name [GenBank protein]).
Taxonomy ID: 654
Lineage: cellular organisms; Bacteria; Pseudomonadati; Pseudomonadota; Gammaproteobacteria; Aeromonadales; Aeromonadaceae; Aeromonas
Glycoside Hydrolases (GH) in 45 proteins; GlycosylTransferases (GT) in 44 proteins; Carbohydrate Esterases (CE) in 4 proteins; Auxiliary Activitys (AA) in 1 proteins; Carbohydrate-Binding Modules (CBM) in 24 proteins

GH1
  HXV88_09120 [QLH66601.1]
GH2
  HXV88_00600 [QLH65059.1]
  HXV88_21450 (EbgA) [QLH68827.1]
GH4
  HXV88_21965 [QLH68913.1]
GH9
  HXV88_16215 [QLH69169.1]
GH13
  HXV88_02655 [QLH65415.1]
  HXV88_02540 (TreC) [QLH65399.1]
  HXV88_10280 [QLH66807.1]
  HXV88_05365 [QLH65917.1]
  HXV88_16545 [QLH67945.1]
GH18+CBM5+CBM5
  HXV88_17255 [QLH68076.1]
  HXV88_17245 [QLH68074.1]
GH18+CBM5+CBM73
  HXV88_22080 [QLH68936.1]
GH19+CBM5
  HXV88_10970 [QLH66934.1]
GH20
  HXV88_07265 [QLH66264.1]
  HXV88_16225 [QLH67893.1]
GH23
  HXV88_12925 (MltF) [QLH67299.1]
  HXV88_07410 [QLH66288.1]
  HXV88_19275 (MltC) [QLH68432.1]
  HXV88_20520 [QLH68653.1]
  HXV88_14540 [QLH69143.1]
  HXV88_01950 [QLH69027.1]
  HXV88_17740 [QLH68166.1]
GH23+CBM50+CBM50+CBM50
  HXV88_14340 [QLH67559.1]
GH24
  HXV88_11965 [QLH67117.1]
GH32
  HXV88_06835 [QLH66183.1]
GH36
  HXV88_11200 [QLH66978.1]
GH38
  HXV88_12335 (MngB) [QLH67186.1]
GH73
  HXV88_07620 (FlgJ) [QLH66327.1]
GH77
  HXV88_18695 (MalQ) [QLH68336.1]
GH84
  HXV88_06985 [QLH66210.1]
GH102
  HXV88_10245 (MltA) [QLH66800.1]
GH103
  HXV88_07325 (MltB) [QLH66274.1]
  HXV88_17020 (MltB) [QLH68037.1]
GHnc
  HXV88_18040 [QLH68216.1]
  HXV88_03250 [QLH69039.1]
  HXV88_10820 (MltG) [QLH66906.1]
GT1
  HXV88_03730 [QLH65610.1]
GT2
  HXV88_05380 [QLH65920.1]
  HXV88_11515 [QLH67037.1]
  HXV88_17580 [QLH68136.1]
  HXV88_19455 (PgaC) [QLH68465.1]
  HXV88_21625 [QLH68855.1]
  HXV88_22275 [QLH68968.1]
  HXV88_15070 [QLH67688.1]
GT4
  HXV88_11525 [QLH67039.1]
  HXV88_14415 (fragment) [QLH67574.1]
  HXV88_11440 [QLH67022.1]
  HXV88_05950 [QLH66023.1]
  HXV88_11510 [QLH67036.1]
  HXV88_11445 [QLH67023.1]
  HXV88_00375 (fragment) [QLH65020.1]
  HXV88_06720 [QLH69070.1]
  HXV88_22270 [QLH68967.1]
  HXV88_22260 [QLH68965.1]
GT4+CE4
  HXV88_00365 [QLH65018.1]
GT5
  HXV88_19585 (GlgA) [QLH68491.1]
GT9
  HXV88_00175 [QLH64984.1]
  HXV88_00390 [QLH65021.1]
  HXV88_21630 [QLH68856.1]
  HXV88_21620 (WaaF) [QLH68854.1]
GT14
  HXV88_12055 [QLH67134.1]
GT19
  HXV88_05105 (LpxB) [QLH65868.1]
GT25
  HXV88_00380 [QLH69000.1]
GT28
  HXV88_02000 (MurG) [QLH65308.1]
GT30
  HXV88_21615 (WaaA) [QLH68853.1]
GT35
  HXV88_09160 [QLH66608.1]
GT51
  HXV88_09815 (MtgA) [QLH66722.1]
  HXV88_16660 [QLH67968.1]
  HXV88_18550 (MrcB) [QLH68308.1]
  HXV88_08030 (PbpC) [QLH69085.1]
GT104
  HXV88_16840 (EarP) [QLH68002.1]
GT107
  HXV88_14420 [QLH67575.1]
GT107+GT107
  HXV88_14395 [QLH67570.1]
GT119
  HXV88_01995 (FtsW) [QLH65307.1]
  HXV88_17015 (RodA) [QLH68036.1]
GT121
  HXV88_00370 [QLH65019.1]
  HXV88_11450 [QLH67024.1]
GTnc
  HXV88_05370 [QLH65918.1]
  HXV88_11465 [QLH67027.1]
  HXV88_08125 (PseG) [QLH66420.1]
CE4+GH153
  HXV88_19460 (PgaB) [QLH68466.1]
CE9
  HXV88_07250 (NagA) [QLH66261.1]
CE11
  HXV88_02025 (LpxC) [QLH65313.1]
AA10+CBM73
  HXV88_19480 (GbpA) [QLH68470.1]
CBM5+CBM5
  HXV88_17240 [QLH69174.1]
CBM5+GH19+CBM73
  HXV88_17235 [QLH68073.1]
CBM34+GH13
  HXV88_00640 (MalZ) [QLH69006.1]
CBM41+CBM48+GH13
  HXV88_19375 (PulA) [QLH68449.1]
CBM48+GH13
  HXV88_09460 (GlgX) [QLH66666.1]
  HXV88_18705 (GlgX) [QLH68338.1]
  HXV88_18700 (GlgB) [QLH68337.1]
CBM50
  HXV88_21115 [QLH68760.1]
  HXV88_19805 [QLH68526.1]
CBM50+CBM50
  HXV88_03975 [QLH65658.1]
  HXV88_18185 [QLH68240.1]
CBM73
  HXV88_22085 [QLH68937.1]
CBM73+GH18+CBM5
  HXV88_17200 [QLH69173.1]
CBMnc
  HXV88_03115 [QLH65504.1]